# Glycerolipid metabolism - Cyprinus carpio (common carp)
KEGG pathway ccar00561
Organism: Cyprinus carpio (common carp) (Eukaryotes > Animals > Fishes > Cypriniformes)
The steps and any description are KEGG's general ones. This genome's genes are matched to them by orthology.
Class: Metabolism > Lipid metabolism

Triacylglycerol biosynthesis (module M00089, complete in this genome)
1. sn-Glycerol 3-phosphate => 1-Acyl-sn-glycerol 3-phosphate. sn-Glycerol 3-phosphate + Acyl-CoA <=> 1-Acyl-sn-glycerol 3-phosphate + CoA (R00851, EC 2.3.1.15). Catalysed by glycerol-3-phosphate O-acyltransferase 1/2: 109080684, gpat2 (109087381), gpam (109099955), 109108707; glycerol-3-phosphate O-acyltransferase 3/4: 109055629, 109068639, 109070362, 109083897, agpat9l (109090706), 109095662, 109098147, 109098156.
2. 1-Acyl-sn-glycerol 3-phosphate => Phosphatidate. Phosphatidate + CoA <=> 1-Acyl-sn-glycerol 3-phosphate + Acyl-CoA (R02241, EC 2.3.1.51). Catalysed by lysophosphatidate acyltransferase: 109056722, 109105349; lysocardiolipin and lysophospholipid acyltransferase: 109060094, lclat1 (109101067); lysophospholipid acyltransferase 1/2: 109094545, mboat1 (109100058), 109106849, mboat2b (109112773); lysophosphatidic acid acyltransferase / lysophosphatidylinositol acyltransferase: agpat4 (109052885), agpat3 (109095978), agpat4 (109096077), 122134067; lysophosphatidiate acyltransferase: 109059440, 109105148.
3. Phosphatidate => 1,2-Diacyl-sn-glycerol. Phosphatidate + H2O <=> 1,2-Diacyl-sn-glycerol + Orthophosphate (R02239, EC 3.1.3.4). Catalysed by phospholipid phosphatase: 109052180, 109069658, plpp1b (109074382), 109074386, plpp2b (109095638), 109096824, plpp1a (109097795), plpp2a (109101990), 109113303, 109113307, 109113359; phosphatidate phosphatase LPIN: 109048923, 109053415, 109053959, 109107104, lpin1a (109107105), 109110059, 109112871, 109112877; diacylglycerol diphosphate phosphatase / phosphatidate phosphatase: plpp4 (109057551), 109100146, 109100157.
4. 1,2-Diacyl-sn-glycerol => Triacylglycerol. Triacylglycerol + CoA <=> 1,2-Diacyl-sn-glycerol + Acyl-CoA (R02251, EC 2.3.1.20). Catalysed by diacylglycerol O-acyltransferase 1: 109081349, dgat1b (109092539), dgat1a (109111091); diacylglycerol O-acyltransferase 2: 109052109, 109068531, 109090750, 109098086.

Acylglycerol degradation (module M00098, complete in this genome)
1. Triacylglycerol => 1,2-Diacyl-sn-glycerol. Triacylglycerol + H2O <=> 1,2-Diacyl-sn-glycerol + Fatty acid (R02250, EC 3.1.1.3). Catalysed by bile salt-stimulated lipase: 109045526, 109045527; patatin-like phospholipase domain-containing protein 3: pnpla3 (109063608), 109112031; patatin-like phospholipase domain-containing protein 2: 109051066, 109051246, 109065140; hepatic triacylglycerol lipase: lipca (109087056), lipcb (109104917); endothelial lipase: 109071081, lipg (109086639).
2. 1,2-Diacyl-sn-glycerol => 1-Acylglycerol. 1,2-Diacyl-sn-glycerol + H2O <=> 1-Acylglycerol + Fatty acid (R02687, EC 3.1.1.3). Catalysed by bile salt-stimulated lipase: 109045526, 109045527; patatin-like phospholipase domain-containing protein 3: pnpla3, 109112031; patatin-like phospholipase domain-containing protein 2: 109051066, 109051246, 109065140; hepatic triacylglycerol lipase: lipca, lipcb; endothelial lipase: 109071081, lipg.
3. 1-Acylglycerol => Glycerol. 1-Acylglycerol + H2O <=> Glycerol + Fatty acid (R01351, EC 3.1.1.23). Catalysed by acylglycerol lipase: 109095269, mgll (109104114); abhydrolase domain-containing protein 16A: 109054051, 109105871.

Further reactions
  Glycerol => sn-Glycerol 3-phosphate. ATP + Glycerol <=> ADP + sn-Glycerol 3-phosphate (R00847, EC 2.7.1.30). Catalysed by glycerol kinase: 109081522, gk (109090334).
  1-Acylglycerol => 1-Acyl-sn-glycerol 3-phosphate. ATP + 1-Acylglycerol <=> ADP + 1-Acyl-sn-glycerol 3-phosphate (R02757, EC 2.7.1.94). Catalysed by acylglycerol kinase: agk (109109972).
  1-Acylglycerol => 1,2-Diacyl-sn-glycerol. Acyl-CoA + 1-Acylglycerol <=> CoA + 1,2-Diacyl-sn-glycerol (R03755, EC 2.3.1.22). Catalysed by 2-acylglycerol O-acyltransferase 2: mogat3a (109059942), 109098195, 122144406.
  1,2-Diacyl-sn-glycerol => Phosphatidate. ATP + 1,2-Diacyl-sn-glycerol <=> ADP + Phosphatidate (R02240, EC 2.7.1.107). Catalysed by diacylglycerol kinase (ATP): 109045433, 109046863, dgkaa (109048075), 109048533, 109063347, dgki (109071627), 109074470, 109076969, dgkb (109079880), 109086484, 109087533, 109088546, 109092018, dgkzb (109092791), 109093326, 109095639, 109095691, 109095693, 109095713, dgkab (109098235), 122147427.
  Triacylglycerol => Fatty acid + 1,2-Diacyl-sn-glycerol. Glycerol + Fatty acid <=> Triacylglycerol (R01350, EC 3.1.1.34). Catalysed by lipoprotein lipase: lpla (109046620), 109046622, 109046956, lplb (109090420), 122134025.
  1-Acylglycerol => 1,2-Diacyl-sn-glycerol. 2,3-Dehydroacyl-CoA + 1-Acylglycerol <=> CoA + 1,2-Diacyl-sn-glycerol (R03756, EC 2.3.1.22). Catalysed by 2-acylglycerol O-acyltransferase 2: mogat3a, 109098195, 122144406.
  Glycerone => Glycerone phosphate. ATP + Glycerone <=> ADP + Glycerone phosphate (R01011, EC 2.7.1.29). Catalysed by triose/dihydroxyacetone kinase / FAD-AMP lyase (cyclizing): tkfc (109093694).
  Glycerol <=> D-Glyceraldehyde. Glycerol + NAD+ <=> D-Glyceraldehyde + NADH + H+ (R01036, EC 1.1.1.21). Catalysed by aldehyde reductase: akr1b1.2 (109061142), 122139893.
  D-Glyceraldehyde <=> D-Glycerate. D-Glyceraldehyde + NAD+ + H2O <=> D-Glycerate + NADH + H+ (R01752, EC 1.2.1.3). Catalysed by aldehyde dehydrogenase (NAD+): aldh16a1 (109054904), 109054941, 109074157, 109083225, 109083231, aldh3a1 (109103352), aldh3a2a (109103623); aldehyde dehydrogenase family 9 member A1: aldh9a1a.1 (109061928), aldh9a1b (109093818); aldehyde dehydrogenase family 7 member A1: aldh7a1 (109097311).
  D-Glycerate => 2-Phospho-D-glycerate. D-Glycerate + ATP <=> 2-Phospho-D-glycerate + ADP (R08572, EC 2.7.1.165). Catalysed by glycerate 2-kinase: glyctk (109093978), 109093981.
  Glycerol <=> D-Glyceraldehyde. Glycerol + NADP+ <=> D-Glyceraldehyde + NADPH + H+ (R01041, EC 1.1.1.2, 1.1.1.21). Catalysed by alcohol dehydrogenase (NADP+): akr1a1a (109046178), 109075806, 122145328; aldehyde reductase: akr1b1.2, 122139893.

Compounds on the reference map, across all species
UDP-glucose; Acyl-CoA; sn-Glycerol 3-phosphate; D-Glucose 1-phosphate; Glycerone phosphate; Glycerol; Fatty acid; Acyl-[acyl-carrier protein]; Glycerone; 3-Phospho-D-glycerate; D-Glycerate; Phosphatidate; Triacylglycerol; D-Glyceraldehyde; 2-Phospho-D-glycerate; 1,2-Diacyl-sn-glycerol; 1-Acyl-sn-glycerol 3-phosphate; 3-Hydroxypropanal; 1-Acylglycerol; Acyl phosphate; Propane-1,3-diol; 1,2-Diacyl-3-beta-D-galactosyl-sn-glycerol; 3-D-Glucosyl-1,2-diacylglycerol; 2-Acyl-3-O-(beta-D-galactosyl)-sn-glycerol; 1,2-Diacyl-3-[3-(alpha-D-N-acetylneuraminyl)-beta-D-galactosyl]-sn-glycerol; 3-beta-D-Galactosyl-sn-glycerol; Digalactosyl-diacylglycerol; Acyl1-monogalactosyl-diacylglycerol; Diglucosyldiacylglycerol; Glycerophosphoglycoglycerolipid; Lipoteichoic acid; 1,2-Diacyl-3-alpha-D-glucosyl-sn-glycerol; alpha-Kojibiosyldiacylglycerol; UDP-6-sulfoquinovose; Sulfoquinovosyldiacylglycerol; Glycerophosphoglycoglycerolipid; Lipoteichoic acid; 1,2-Diacyl-3-O-[beta-D-galactosyl-(1->6)-beta-D-galactosyl]-sn-glycerol

Modules complete in this genome
  Acylglycerol degradation (M00098)
  Triacylglycerol biosynthesis (M00089)

Related pathways
  Glycolysis / Gluconeogenesis; Fatty acid degradation; Glycerophospholipid metabolism
